Sulfate assimilation in Fonsecaea erecta

Class: Sulfur metabolism. Proteins placed by automatic annotation (unreviewed entries).

Member: adenylyl-sulfate kinase (EC 2.7.1.25); sulfate adenylyltransferase (EC 2.7.7.4). Genes: MET3 (AYL99_05936, A0A178ZM94)
  adenosine 5'-phosphosulfate + ATP = 3'-phosphoadenylyl sulfate + ADP + H(+) [RHEA:24152]
  sulfate + ATP + H(+) = adenosine 5'-phosphosulfate + diphosphate [RHEA:18133]
